A KEGG organism pathway
Organism: Spinacia oleracea (spinach) (Eukaryotes > Plants > Eudicots > Goosefoot family)
Projected from a reference pathway through KEGG orthologs, so not all of it need apply to this organism.

Reaction sequence 1:
Step 1: Ethanolamine => Ethanolamine phosphate. ATP + Ethanolamine <=> ADP + Ethanolamine phosphate (R01468, EC 2.7.1.82). Catalysed by ethanolamine kinase: 110795001; choline/ethanolamine kinase: 110778627, 110806055.
Step 2: Ethanolamine phosphate => CDP-ethanolamine. CTP + Ethanolamine phosphate <=> Diphosphate + CDP-ethanolamine (R02038, EC 2.7.7.14). Catalysed by ethanolamine-phosphate cytidylyltransferase: 110787075, 110796810.
Step 3: CDP-ethanolamine => Phosphatidylethanolamine. CDP-ethanolamine + 1,2-Diacyl-sn-glycerol <=> CMP + Phosphatidylethanolamine (R02057, EC 2.7.8.1). Catalysed by ethanolaminephosphotransferase: 110800996.

Reaction sequence 2 (genes listed for only part of it):
Step 1: Choline => Choline phosphate. ATP + Choline <=> ADP + Choline phosphate (R01021, EC 2.7.1.32). Catalysed by choline/ethanolamine kinase: 110778627, 110806055.
Step 2: Choline phosphate => CDP-choline. CTP + Choline phosphate <=> Diphosphate + CDP-choline (R01890, EC 2.7.7.15). Catalysed by choline-phosphate cytidylyltransferase: 110783556.
Step 3: CDP-choline => Phosphatidylcholine. Reaction R01321. No gene is listed for this step.

Reaction sequence 3 (genes listed for only part of it):
Step 1: Phosphatidate => CDP-diacylglycerol. CTP + Phosphatidate <=> Diphosphate + CDP-diacylglycerol (R01799, EC 2.7.7.41). Catalysed by phosphatidate cytidylyltransferase: 110787888, 110793682.
Step 2: CDP-diacylglycerol => Phosphatidylserine. Reaction R01800. No gene is listed for this step.
Step 3: Phosphatidylserine => Phosphatidylethanolamine. Phosphatidylserine <=> Phosphatidylethanolamine + CO2 (R02055, EC 4.1.1.65). Catalysed by phosphatidylserine decarboxylase: 110795748, 110802580.

Further reactions:
Phosphatidyl-N-methylethanolamine => Phosphatidyl-N-dimethylethanolamine. S-Adenosyl-L-methionine + Phosphatidyl-N-methylethanolamine <=> S-Adenosyl-L-homocysteine + Phosphatidyl-N-dimethylethanolamine (R03424, EC 2.1.1.71). Catalysed by phosphatidyl-N-methylethanolamine N-methyltransferase: 110805011.
Phosphatidyl-N-dimethylethanolamine => Phosphatidylcholine. S-Adenosyl-L-methionine + Phosphatidyl-N-dimethylethanolamine <=> S-Adenosyl-L-homocysteine + Phosphatidylcholine (R01320, EC 2.1.1.71). Catalysed by phosphatidyl-N-methylethanolamine N-methyltransferase: 110805011.
Phosphatidylcholine => Phosphatidate. Phosphatidylcholine + H2O <=> Phosphatidate + Choline (R01310, EC 3.1.4.4). Catalysed by phospholipase D1/2: 110784295, 110784347, 110785865, 110788384, 110792193, 110793209, 110794508, 110795766, 110799212, 110799260, 110799975; phospholipase D3/4: 110780386.
Phosphatidate => 1,2-Diacyl-sn-glycerol. Phosphatidate + H2O <=> 1,2-Diacyl-sn-glycerol + Orthophosphate (R02239, EC 3.1.3.4). Catalysed by phosphatidate phosphatase LPIN: 110786694, 110796384; diacylglycerol diphosphate phosphatase / phosphatidate phosphatase: 110777114, 110798093.
1,2-Diacyl-sn-glycerol => Phosphatidate. ATP + 1,2-Diacyl-sn-glycerol <=> ADP + Phosphatidate (R02240, EC 2.7.1.107). Catalysed by diacylglycerol kinase (ATP): 110789870, 110790976, 110792572, 110797334, 110805747.
Phosphatidylcholine => Choline phosphate + 1,2-Diacyl-sn-glycerol. Phosphatidylcholine + H2O <=> 1,2-Diacyl-sn-glycerol + Choline phosphate (R01312, EC 3.1.4.3). Catalysed by phospholipase C: 110783315, 110787273, 110790086, 110790088, 110803027.
Phosphatidylcholine => 1-Acyl-sn-glycero-3-phosphocholine. Phosphatidylcholine + H2O <=> 1-Acyl-sn-glycero-3-phosphocholine + Fatty acid (R01315, EC 3.1.1.4). Catalysed by secretory phospholipase A2: 110796803, 110796821; TAG lipase / steryl ester hydrolase / phospholipase A2 / LPA acyltransferase: 110804699.
1-Acyl-sn-glycero-3-phosphocholine => Phosphatidylcholine. Acyl-CoA + 1-Acyl-sn-glycero-3-phosphocholine <=> CoA + Phosphatidylcholine (R01318, EC 2.3.1.23). Catalysed by lysophosphatidylcholine acyltransferase / lyso-PAF acetyltransferase: 110785241, 110795772; lysophospholipid acyltransferase: 110782469.
Phosphatidylcholine => 2-Acyl-sn-glycero-3-phosphocholine. Phosphatidylcholine + H2O <=> 2-Acyl-sn-glycero-3-phosphocholine + Fatty acid (R01316, EC 3.1.1.32). Catalysed by phospholipase A1: 110803940; phospholipase A1: 110778062, 110783419.
sn-Glycero-3-phosphocholine => sn-Glycerol 3-phosphate + Choline. sn-Glycero-3-phosphocholine + H2O <=> Choline + sn-Glycerol 3-phosphate (R01030, EC 3.1.4.46). Catalysed by glycerophosphoryl diester phosphodiesterase: 110795628, 110795630; glycerophosphodiester phosphodiesterase: 110775160, 110785743.
sn-Glycerol 3-phosphate <=> Glycerone phosphate. sn-Glycerol 3-phosphate + NAD+ <=> Glycerone phosphate + NADH + H+ (R00842, EC 1.1.1.8). Catalysed by glycerol-3-phosphate dehydrogenase (NAD+): 110784776, 110800588, 110802229, 110804977.
1-Acyl-sn-glycerol 3-phosphate => Phosphatidate. Phosphatidate + CoA <=> 1-Acyl-sn-glycerol 3-phosphate + Acyl-CoA (R02241, EC 2.3.1.51). Catalysed by 1-acyl-sn-glycerol-3-phosphate acyltransferase: 110782327; lysocardiolipin and lysophospholipid acyltransferase: 110785248, 110806248; lysophospholipid acyltransferase: 110782469; lysophosphatidic acid acyltransferase / lysophosphatidylinositol acyltransferase: 110786996, 110801603; TAG lipase / steryl ester hydrolase / phospholipase A2 / LPA acyltransferase: 110804699.
sn-Glycerol 3-phosphate <=> Glycerone phosphate. sn-Glycerol 3-phosphate + FAD <=> Glycerone phosphate + FADH2 (R00848, EC 1.1.5.3). Catalysed by glycerol-3-phosphate dehydrogenase: 110800933.
sn-Glycerol 3-phosphate => 1-Acyl-sn-glycerol 3-phosphate. sn-Glycerol 3-phosphate + Acyl-CoA <=> 1-Acyl-sn-glycerol 3-phosphate + CoA (R00851, EC 2.3.1.15). Catalysed by glycerol-3-phosphate O-acyltransferase: 110791570; glycerol-3-phosphate O-acyltransferase 3/4: 110788208, 110788238; glycerol-3-phosphate acyltransferase: 110775074, 110775185, 110775740, 110784307, 110787906, 110789697.
CDP-glycerol => sn-Glycerol 3-phosphate. CDP-glycerol + H2O <=> CMP + sn-Glycerol 3-phosphate (R00855, EC 3.6.1.16). Catalysed by manganese-dependent ADP-ribose/CDP-alcohol diphosphatase: 110802382.
Acyl-CoA + sn-Glycerol 3-phosphate => 2-Acyl-sn-glycerol 3-phosphate. sn-Glycerol 3-phosphate + Acyl-CoA <=> 2-Acyl-sn-glycerol 3-phosphate + CoA (R06872, EC 2.3.1.198). Catalysed by glycerol-3-phosphate acyltransferase: 110775074, 110775185, 110775740, 110784307, 110787906, 110789697.
Phosphatidylserine => 2-Acyl-sn-glycero-3-phosphoserine. Phosphatidylserine + H2O <=> 2-Acyl-sn-glycero-3-phosphoserine + Fatty acid (R04034, EC 3.1.1.32). Catalysed by phospholipase A1: 110803940; phospholipase A1: 110778062, 110783419.
2-Acyl-sn-glycero-3-phosphocholine => sn-Glycero-3-phosphocholine. 2-Acyl-sn-glycero-3-phosphocholine + H2O <=> sn-Glycero-3-phosphocholine + Fatty acid (R02747, EC 3.1.1.5). Catalysed by lysophospholipase II: 110798282, 110799951, 110800704.
Phosphatidylethanolamine => Phosphatidate. Phosphatidylethanolamine + H2O <=> Ethanolamine + Phosphatidate (R02051, EC 3.1.4.4). Catalysed by phospholipase D1/2: 110784295, 110784347, 110785865, 110788384, 110792193, 110793209, 110794508, 110795766, 110799212, 110799260, 110799975; phospholipase D3/4: 110780386.
Phosphatidylethanolamine => Ethanolamine phosphate + 1,2-Diacyl-sn-glycerol. Phosphatidylethanolamine + H2O <=> 1,2-Diacyl-sn-glycerol + Ethanolamine phosphate (R02052, EC 3.1.4.3). Catalysed by phospholipase C: 110783315, 110787273, 110790086, 110790088, 110803027.
Ethanolamine phosphate => N-Methylethanolamine phosphate. S-Adenosyl-L-methionine + Ethanolamine phosphate <=> S-Adenosyl-L-homocysteine + N-Methylethanolamine phosphate (R02037, EC 2.1.1.103). Catalysed by phosphoethanolamine N-methyltransferase: 110779155, 110791740.
N-Methylethanolamine phosphate => Phosphodimethylethanolamine. S-Adenosyl-L-methionine + N-Methylethanolamine phosphate <=> S-Adenosyl-L-homocysteine + Phosphodimethylethanolamine (R06868, EC 2.1.1.103). Catalysed by phosphoethanolamine N-methyltransferase: 110779155, 110791740.
Phosphodimethylethanolamine => Choline phosphate. S-Adenosyl-L-methionine + Phosphodimethylethanolamine <=> S-Adenosyl-L-homocysteine + Choline phosphate (R06869, EC 2.1.1.103). Catalysed by phosphoethanolamine N-methyltransferase: 110779155, 110791740.
Phosphatidylethanolamine => 1-Acyl-sn-glycero-3-phosphoethanolamine. Phosphatidylethanolamine + H2O <=> 1-Acyl-sn-glycero-3-phosphoethanolamine + Fatty acid (R02053, EC 3.1.1.4). Catalysed by secretory phospholipase A2: 110796803, 110796821; TAG lipase / steryl ester hydrolase / phospholipase A2 / LPA acyltransferase: 110804699.
sn-Glycero-3-phosphoethanolamine => Ethanolamine + sn-Glycerol 3-phosphate. sn-Glycero-3-phosphoethanolamine + H2O <=> Ethanolamine + sn-Glycerol 3-phosphate (R01470, EC 3.1.4.46). Catalysed by glycerophosphoryl diester phosphodiesterase: 110795628, 110795630; glycerophosphodiester phosphodiesterase: 110775160, 110785743.
1-Acyl-sn-glycero-3-phosphoethanolamine => Phosphatidylethanolamine. Phosphatidylethanolamine + CoA <=> 1-Acyl-sn-glycero-3-phosphoethanolamine + Acyl-CoA (R04480, EC 2.3.1.23). Catalysed by lysophospholipid acyltransferase: 110782469.
Phosphatidylethanolamine => 2-Acyl-sn-glycero-3-phosphoethanolamine. Phosphatidylethanolamine + H2O <=> 2-Acyl-sn-glycero-3-phosphoethanolamine + Fatty acid (R02054, EC 3.1.1.32). Catalysed by phospholipase A1: 110803940; phospholipase A1: 110778062, 110783419.
2-Acyl-sn-glycero-3-phosphoethanolamine => sn-Glycero-3-phosphoethanolamine. 2-Acyl-sn-glycero-3-phosphoethanolamine + H2O <=> Fatty acid + sn-Glycero-3-phosphoethanolamine (R03417, EC 3.1.1.5). Catalysed by lysophospholipase II: 110798282, 110799951, 110800704.
Phosphatidylethanolamine => Phosphatidylserine. Phosphatidylethanolamine + L-Serine <=> Phosphatidylserine + Ethanolamine (R07376, EC 2.7.8.29). Catalysed by phosphatidylserine synthase 2: 110784857.
CDP-diacylglycerol => Phosphatidylglycerophosphate. CDP-diacylglycerol + sn-Glycerol 3-phosphate <=> CMP + Phosphatidylglycerophosphate (R01801, EC 2.7.8.5). Catalysed by CDP-diacylglycerol---glycerol-3-phosphate 3-phosphatidyltransferase: 110792755.
Phosphatidylglycerophosphate => Phosphatidylglycerol. Phosphatidylglycerophosphate + H2O <=> Phosphatidylglycerol + Orthophosphate (R02029, EC 3.1.3.27). Catalysed by phosphatidylglycerophosphatase: 110794798.
Phosphatidylglycerol => 1,2-Diacyl-sn-glycerol + 1,2-Diacyl-sn-glycerol. Phosphatidylglycerol + H2O <=> 1,2-Diacyl-sn-glycerol + sn-Glycerol 3-phosphate (R02027, EC 3.1.4.3). Catalysed by phospholipase C: 110783315, 110787273, 110790086, 110790088, 110803027.
CDP-diacylglycerol + Phosphatidylglycerol => Cardiolipin. Phosphatidylglycerol + CDP-diacylglycerol <=> Cardiolipin + CMP (R02030, EC 2.7.8.41). Catalysed by cardiolipin synthase (CMP-forming): 110790741.
Monolysocardiolipin => Cardiolipin. Acyl-CoA + Monolysocardiolipin <=> CoA + Cardiolipin (R09037, EC 2.3.1.-). Catalysed by monolysocardiolipin acyltransferase: 110778618, 110791504; lysocardiolipin and lysophospholipid acyltransferase: 110785248, 110806248.
CDP-diacylglycerol => 1-Phosphatidyl-D-myo-inositol. CDP-diacylglycerol + myo-Inositol <=> CMP + 1-Phosphatidyl-D-myo-inositol (R01802, EC 2.7.8.11). Catalysed by CDP-diacylglycerol--inositol 3-phosphatidyltransferase: 110797146.
1-Acylglycerophosphoinositol => 1-Phosphatidyl-D-myo-inositol. Acyl-CoA + 1-Acylglycerophosphoinositol <=> CoA + 1-Phosphatidyl-D-myo-inositol (R09034, EC 2.3.1.-). Catalysed by lysocardiolipin and lysophospholipid acyltransferase: 110785248, 110806248; lysophospholipid acyltransferase: 110782469; lysophosphatidic acid acyltransferase / lysophosphatidylinositol acyltransferase: 110786996, 110801603.
1-Acyl-sn-glycero-3-phosphoserine => Phosphatidylserine. Acyl-CoA + 1-Acyl-sn-glycero-3-phosphoserine <=> CoA + Phosphatidylserine (R09035, EC 2.3.1.-). Catalysed by lysophospholipid acyltransferase: 110782469.
1-Acyl-sn-glycero-3-phosphoglycerol => Phosphatidylglycerol. Acyl-CoA + 1-Acyl-sn-glycero-3-phosphoglycerol <=> CoA + Phosphatidylglycerol (R09036, EC 2.3.1.-). Catalysed by lysophosphatidylcholine acyltransferase / lyso-PAF acetyltransferase: 110785241, 110795772; lysocardiolipin and lysophospholipid acyltransferase: 110785248, 110806248; lysophospholipid acyltransferase: 110782469.
L-Serine => Ethanolamine. L-Serine <=> Ethanolamine + CO2 (R12757, EC 4.1.1.-). Catalysed by serine decarboxylase: 110784118, 110794259, 110795349, 110800227.

Compounds on the reference map, across all species:
Acyl-CoA; L-Serine; Acetaldehyde; sn-Glycerol 3-phosphate; Glycerone phosphate; Choline; Phosphatidylcholine; Ethanolamine; CDP-diacylglycerol; CDP-choline; Phosphatidylglycerol; Ethanolamine phosphate; Phosphatidylethanolamine; Phosphatidate; CDP-glycerol; CDP-ethanolamine; Choline phosphate; sn-Glycerol 1-phosphate; 1,2-Diacyl-sn-glycerol; sn-Glycero-3-phosphocholine; 1-Acyl-sn-glycerol 3-phosphate; 1-Phosphatidyl-D-myo-inositol; N-Methylethanolamine phosphate; sn-Glycero-3-phosphoethanolamine; Phosphatidyl-N-methylethanolamine; Acetylcholine; Phosphatidylserine; Acylglycerone phosphate; 1-Acylglycerophosphoinositol; L-Serine-phosphoethanolamine; Phosphatidylglycerophosphate; 2-Acyl-sn-glycerol 3-phosphate; 1-Acyl-sn-glycero-3-phosphocholine; 2-Acyl-sn-glycero-3-phosphocholine; Phosphatidyl-N-dimethylethanolamine; 1-Acyl-sn-glycero-3-phosphoethanolamine; 3-(O-Geranylgeranyl)-sn-glycerol 1-phosphate; 2,3-Bis-(O-geranylgeranyl)-sn-glycerol 1-phosphate; 2-Acyl-sn-glycero-3-phosphoethanolamine; 2-Acyl-sn-glycero-3-phosphoserine; Aminoacyl-phosphatidylglycerol; Cardiolipin; Triethanolamine; Diethanolamine; Phosphodimethylethanolamine; CDP-2,3-bis-(O-geranylgeranyl)-sn-glycerol; 1-Acyl-sn-glycero-3-phosphoserine; 1-Acyl-sn-glycero-3-phosphoglycerol; Monolysocardiolipin; Diacylglycerylhomoserine; Diacylglyceryl-N,N,N-trimethylhomoserine; 2,3-Bis-(O-geranylgeranyl)-sn-glycero-1-phospho-L-serine; 2,3-Bis-(O-phytanyl)-sn-glycerol 1-phosphate; Heptaprenylglyceryl phosphate; Heptaprenylglycerol; Diacetylheptaprenylglycerol

This pathway is Glycerophospholipid metabolism - Spinacia oleracea (spinach).
KEGG pathway soe00564
Class: Metabolism > Lipid metabolism

Modules complete in this genome:
Phosphatidylethanolamine (PE) biosynthesis, ethanolamine => PE (M00092)

Related pathways:
Glycolysis / Gluconeogenesis; Glycine, serine and threonine metabolism; Glycerolipid metabolism; Inositol phosphate metabolism; Glycosylphosphatidylinositol (GPI)-anchor biosynthesis; Ether lipid metabolism; Pyruvate metabolism
